A KEGG organism pathway
Organism: Tympanuchus pallidicinctus (lesser prairie-chicken) (Eukaryotes > Animals > Birds > Galliformes)
The steps and any description are KEGG's general ones. This genome's genes are matched to them by orthology.

Genes
  XRCC6 (128072995): X-ray repair cross-complementing protein 6 [K10884]
  XRCC5 (128077372): X-ray repair cross-complementing protein 5 isoform X1 [K10885]
  DCLRE1C (128079644): protein artemis [K10887; EC 3.1.-.-]
  PRKDC (128091431): DNA-dependent protein kinase catalytic subunit isoform X1 [K06642; EC 2.7.11.1]
  POLL (128077476): DNA polymerase lambda isoform X1 [K03512; EC 2.7.7.7, 4.2.99.-]
  DNTT (128077865): DNA nucleotidylexotransferase isoform X1 [K00977; EC 2.7.7.31]
  LIG4 (128092220): DNA ligase 4 isoform X1 [K10777; EC 6.5.1.1]
  XRCC4 (128089281): DNA repair protein XRCC4 isoform X1 [K10886]
  NHEJ1 (128076993): non-homologous end-joining factor 1 isoform X1 [K10980]
  RAD50 (128084041): DNA repair protein RAD50 isoform X1 [K10866; EC 3.6.-.-]
  MRE11 (128074881): double-strand break repair protein MRE11 isoform X1 [K10865]
  FEN1 (128087106): flap endonuclease 1 [K04799; EC 3.1.-.-]

Name of this pathway: Non-homologous end-joining - Tympanuchus pallidicinctus (lesser prairie-chicken)
KEGG pathway tpai03450
Class: Genetic Information Processing > Replication and repair
